Organism: Homo sapiens
Modification: phosphorylation
Evidence: text mining, prediction, high-throughput screens or automatic expansion of pathway diagrams; not curated as such by hand; the effect may be indirect

Proteins and sites reported downstream:
1. IRF3: Ser396 [REACH; PMID 27063938]

Upstream protein: FBXO21
Protein name: F-box only protein 21